Organism: Candidatus Nasuia deltocephalinicola PUNC, genome GCA_001447885.1 (Betaproteobacteria); 4 of 67 orthologous groups of one pathway present.

- MiaB, tRNA A37 methylthiotransferase MiaB (COG0621; EC 2.8.4.3): ASU29_062 (ALP69986.1, 413 aa)
  N(6)-dimethylallyladenosine(37) in tRNA + (sulfur carrier)-SH + AH2 + 2 S-adenosyl-L-methionine = 2-methylsulfanyl-N(6)-dimethylallyladenosine(37) in tRNA + (sulfur carrier)-H + 5'-deoxyadenosine + L-methionine + A + S-adenosyl-L-homocysteine + 2 H(+)
- MnmA, tRNA U34 2-thiouridine synthase MnmA/TrmU, contains the PP-loop ATPase domain (COG0482; EC 2.8.1.13): ASU29_169 (ALP70076.1, 304 aa)
  S-sulfanyl-L-cysteinyl-[protein] + uridine(34) in tRNA + AH2 + ATP = 2-thiouridine(34) in tRNA + L-cysteinyl-[protein] + A + AMP + diphosphate + H(+)
- MnmE, tRNA U34 5-carboxymethylaminomethyl modifying GTPase MnmE/TrmE (COG0486): ASU29_001 (ALP69940.1, 441 aa)
- MnmG, tRNA U34 5-carboxymethylaminomethyl modifying enzyme MnmG/GidA (COG0445): ASU29_011 (ALP69950.1, 563 aa)
Not found in this genome: DusA (COG0042), MiaA (COG0324), MiaE (COG4445), TsaB (COG1214), TsaC (COG0009), TsaD (COG0533), TsaE (COG0802), TcdA (COG1179), Bud32 (COG3642), Pcc1 (COG2892), Trm11 (COG1041), TrmB (COG0220), TrmD (COG0336), MnmC (COG4121), PcnB (COG0617), QueA (COG0809), QueC (COG0603), QueD (COG0720), QueE (COG0602), QueFC (COG0780), QueG (COG1600), CCA1 (COG1746), Cgi121 (COG1617), Gcd14 (COG2519), Pus10 (COG1258), SEN2 (COG1676), SelU (COG2603), SpoU (COG0566), TadA (COG0590), Tan1 (COG1818), RluF (COG1187), Tgt (COG0343), Thg1 (COG4021), TiaS (COG1571), TilS (COG0037), TmcA (COG1444), TmcAL (COG1323), Trl1 (COG5324), Trm4 (COG0144), Trm5 (COG2520), Trm7 (COG0293), TrmA (COG2265), TrmFO (COG1206), TrmJ (COG0565), Dcm (COG0270), CmoB (COG0500), CmoM (COG2227), TapT (COG1187), TrmK (COG2384), TrmL (COG0219), TrmN6 (COG4123), TrmO (COG1720), TrmR (COG4122), TrmY (COG1901), Trm1 (COG1867), Trm10 (COG2419), Trm14 (COG0116), TruA (COG0101), TruB (COG0130), TruD (COG0585), Tyw1 (COG0731), Tyw3 (COG1590),  (COG2117)

Pathway or system: tRNA modification.
